KBase model GCF_000013165.1: Porphyrin and chlorophyll metabolism
Organism: Ehrlichia sennetsu str. Miyayama
20 reactions and 8 genes.
The model file names no subsystems; reactions are grouped by the subsystem or pathway that their identifiers have in BiGG, VMH, KEGG or MetaCyc, so a group may be only a fragment of its pathway.

1. Uroporphyrinogen I carboxy-lyase (rxn03384_c0), EC 4.1.1.37
   4 H+ + UroporphyrinogenI <=> 4 CO2 + CoproporphyrinogenI  (cytosol)
   Genes: NSE_RS03950
   KEGG R04972

2. L-Glutamate:tRNA(Glu) ligase (AMP-forming) (rxn06937_c0), EC 6.1.1.17, 6.1.1.24
   ATP + L-Glutamate + tRNA-Glu => PPi + AMP + H+ + L-Glutamyl-tRNA-Glu  (cytosol)
   Genes: NSE_RS02990
   KEGG R05578

3. 5-aminolevulinate hydro-lyase (adding 5-aminolevulinate and cyclizing; porphobilinogen-forming) (rxn00029_c0), EC 4.2.1.24
   2 5-Aminolevulinate => 2 H2O + H+ + Porphobilinogen  (cytosol)
   Genes: NSE_RS01595
   KEGG R00036

4. porphobilinogen:(4-[2-carboxyethyl]-3-[carboxymethyl]pyrrol-2-yl)methyltransferase (hydrolysing) (rxn00060_c0), EC 2.5.1.61, 4.3.1.8
   H2O + 4 Porphobilinogen => 4 NH3 + Hydroxymethylbilane  (cytosol)
   Genes: NSE_RS01560
   KEGG R00084

5. Hydroxymethylbilane hydro-lyase(cyclizing) (rxn02264_c0), EC 4.2.1.75
   Hydroxymethylbilane <=> H2O + UroporphyrinogenIII  (cytosol)
   Genes: NSE_RS01780
   KEGG R03165

6. Uroporphyrinogen-III carboxy-lyase (rxn02288_c0), EC 4.1.1.37
   4 H+ + UroporphyrinogenIII <=> 4 CO2 + CoproporphyrinogenIII  (cytosol)
   Genes: NSE_RS03950
   KEGG R03197

7. Coproporphyrinogen:oxygen oxidoreductase(decarboxylating) (rxn02303_c0), EC 1.3.3.3
   O2 + 2 H+ + CoproporphyrinogenIII <=> 2 H2O + 2 CO2 + ProtoporphyrinogenIX  (cytosol)
   Genes: NSE_RS01830
   KEGG R03220

8. Protoporphyrinogen-IX:oxygen oxidoreductase (rxn02304_c0), EC 1.3.3.4
   3 O2 + 2 ProtoporphyrinogenIX => 6 H2O + 2 Protoporphyrin  (cytosol)
   KEGG R03222

9. protoheme ferro-lyase (protoporphyrin-forming) (rxn00224_c0), EC 4.99.1.1
   Protoporphyrin + Fe2+ <=> Heme + 2 H+  (cytosol)
   Genes: NSE_RS03200
   KEGG R00310

10. protoheme IX farnesyltransferase (rxn08707_c0), EC 2.5.1.-
   H2O + Heme + Farnesyldiphosphate <=> PPi + H+ + hemeO  (cytosol)
   Genes: NSE_RS02530
   KEGG R07411

11. S-Adenosyl-L-methionine:uroporphyrin-III C-methyltransferase (rxn02287_c0), EC 2.1.1.107
   2 S-Adenosyl-L-methionine + UroporphyrinogenIII => 2 S-Adenosyl-homocysteine + H+ + Precorrin 2  (cytosol)
   KEGG R03194

12. S-Adenosyl-L-methionine:uroporphyrin-III C-methyltransferase (rxn02774_c0), EC 1.3.1.76
   NAD + Precorrin 2 => NADH + 2 H+ + Sirohydrochlorin  (cytosol)
   KEGG R03947

13. S-Adenosyl-L-methionine:uroporphyrin-III C-methyltransferase (rxn02056_c0), EC 4.99.1.4
   Sirohydrochlorin + Fe2+ => 2 H+ + Siroheme  (cytosol)
   KEGG R02864

14. Nicotinate-nucleotide:dimethylbenzimidazole phospho-D-ribosyltransferase (rxn02897_c0), EC 2.4.2.21
   Nicotinate ribonucleotide + Dimethylbenzimidazole => H+ + Niacin + alpha-Ribazole 5'-phosphate  (cytosol)
   KEGG R04148

15. alpha-ribazole 5-phosphate phosphatase (rxn03150_c0), EC 3.1.3.73
   H2O + alpha-Ribazole 5'-phosphate => Phosphate + alpha-Ribazole  (cytosol)
   KEGG R04594

16. Adenosylcobalamin 5'-phosphate synthase (rxn03538_c0), EC 2.7.8.26
   alpha-Ribazole + Adenosylcobinamide-GDP => H+ + GMP + Calomide  (cytosol)
   KEGG R05223

17. Fe(II):oxygen oxidoreductase (rxn00056_c0), EC 1.16.3.1
   2 H2O + 4 fe3 => O2 + 4 H+ + 4 Fe2+  (cytosol)
   KEGG R00078

18. ATP:cobinamide Cobeta-adenosyltransferase (rxn05029_c0), EC 2.5.1.17
   ATP + H+ + Cobinamide => Triphosphate + Adenosyl cobinamide  (cytosol)
   KEGG R07268

19. Adenosyl cobinamide kinase (rxn03536_c0), EC 2.7.1.156
   ATP + Adenosyl cobinamide => ADP + H+ + Adenosyl cobinamide phosphate  (cytosol)
   KEGG R05221

20. Adenosyl cobinamide phosphate guanyltransferase (rxn03537_c0), EC 2.7.7.62
   GTP + Adenosyl cobinamide phosphate => PPi + H+ + Adenosylcobinamide-GDP  (cytosol)
   KEGG R05222

Genes: NSE_RS03950, NSE_RS01560, NSE_RS01780, NSE_RS02990, NSE_RS01595, NSE_RS02530, NSE_RS01830, NSE_RS03200